PpGpp biosynthesis in Virgibacillus pantothenticus

Class: Purine metabolism. Proteins placed by automatic annotation (unreviewed entries).

Sub-pathway: ppGpp from GTP
Step 1 of 2: GTP diphosphokinase (EC 2.7.6.5). Genes: AFK71_19790 (A0A0L0QPX2)
  GTP + ATP = guanosine 3'-diphosphate 5'-triphosphate + AMP [RHEA:22088]

Not placed at a step:
Other members. Genes: AFK71_04320 (A0A0L0QTX0)
